Organism: Hordeum vulgare
Source: MapMan bin assignment (PLAZA 5.0)

Genes assigned to this bin (1):
- Horvu_MOREX_4H01G045900

MapMan bin: Multi-process regulation > phosphatidylinositol and inositol phosphate system > biosynthesis > phosphatidylinositol kinase activities > phosphatidylinositol 4-kinase activities > phosphatidylinositol 4-kinase (PI4K-alpha)
Identifier: 27.5.1.4.2.1
Parent bin: Multi-process regulation > phosphatidylinositol and inositol phosphate system > biosynthesis > phosphatidylinositol kinase activities > phosphatidylinositol 4-kinase activities
